IMP biosynthesis via de novo pathway in Tenacibaculum pelagium

Class: Purine metabolism. Proteins placed by automatic annotation (unreviewed entries).

Sub-pathway: IMP from 5-formamido-1-(5-phospho-D-ribosyl)imidazole-4-carboxamide
Step 1 of 1: IMP cyclohydrolase (EC 3.5.4.10); phosphoribosylaminoimidazolecarboxamide formyltransferase (EC 2.1.2.3). Genes: purH (H3Z83_05280, A0A839ALB9)
  IMP + H2O = 5-formamido-1-(5-phospho-D-ribosyl)imidazole-4-carboxamide [RHEA:18445]
  (6R)-10-formyltetrahydrofolate + 5-amino-1-(5-phospho-beta-D-ribosyl)imidazole-4-carboxamide = 5-formamido-1-(5-phospho-D-ribosyl)imidazole-4-carboxamide + (6S)-5,6,7,8-tetrahydrofolate [RHEA:22192]

Sub-pathway: N(1)-(5-phospho-D-ribosyl)glycinamide from 5-phospho-alpha-D-ribose 1-diphosphate
Step 2 of 2: phosphoribosylamine--glycine ligase (EC 6.3.4.13). Genes: purD (H3Z83_09630, A0A839ARL6)
  5-phospho-beta-D-ribosylamine + glycine + ATP = N(1)-(5-phospho-beta-D-ribosyl)glycinamide + ADP + phosphate + H(+) [RHEA:17453]

Sub-pathway: N(2)-formyl-N(1)-(5-phospho-D-ribosyl)glycinamide from N(1)-(5-phospho-D-ribosyl)glycinamide (10-formyl THF route)
Step 1 of 1: phosphoribosylglycinamide formyltransferase 1 (EC 2.1.2.2). Genes: H3Z83_06595 (A0A839ANW4)
  N(1)-(5-phospho-beta-D-ribosyl)glycinamide + (6R)-10-formyltetrahydrofolate = N(2)-formyl-N(1)-(5-phospho-beta-D-ribosyl)glycinamide + (6S)-5,6,7,8-tetrahydrofolate + H(+) [RHEA:15053]

Sub-pathway: 5-amino-1-(5-phospho-D-ribosyl)imidazole from N(2)-formyl-N(1)-(5-phospho-D-ribosyl)glycinamide
Step 1 of 2: phosphoribosylformylglycinamidine synthase (EC 6.3.5.3). Genes: purL (H3Z83_01065, A0A839AJ78)
  N(2)-formyl-N(1)-(5-phospho-beta-D-ribosyl)glycinamide + L-glutamine + ATP + H2O = 2-formamido-N(1)-(5-O-phospho-beta-D-ribosyl)acetamidine + L-glutamate + ADP + phosphate + H(+) [RHEA:17129]
Step 2 of 2: phosphoribosylformylglycinamidine cyclo-ligase (EC 6.3.3.1). Genes: H3Z83_03710 (A0A839AN53)
  2-formamido-N(1)-(5-O-phospho-beta-D-ribosyl)acetamidine + ATP = 5-amino-1-(5-phospho-beta-D-ribosyl)imidazole + ADP + phosphate + H(+) [RHEA:23032]

Sub-pathway: 5-amino-1-(5-phospho-D-ribosyl)imidazole-4-carboxylate from 5-amino-1-(5-phospho-D-ribosyl)imidazole (N5-CAIR route)
Step 1 of 2: 5-(carboxyamino)imidazole ribonucleotide synthase (EC 6.3.4.18). Genes: purK (H3Z83_04180, A0A839AKQ7)
  5-amino-1-(5-phospho-beta-D-ribosyl)imidazole + hydrogencarbonate + ATP = 5-carboxyamino-1-(5-phospho-D-ribosyl)imidazole + ADP + phosphate + 2 H(+) [RHEA:19317]
Step 2 of 2: 5-(carboxyamino)imidazole ribonucleotide mutase (EC 5.4.99.18). Genes: purE (H3Z83_04185, A0A839AKU6)
  5-carboxyamino-1-(5-phospho-D-ribosyl)imidazole + H(+) = 5-amino-1-(5-phospho-D-ribosyl)imidazole-4-carboxylate [RHEA:13193]

Sub-pathway: 5-amino-1-(5-phospho-D-ribosyl)imidazole-4-carboxamide from 5-amino-1-(5-phospho-D-ribosyl)imidazole-4-carboxylate
Step 1 of 2: phosphoribosylaminoimidazolesuccinocarboxamide synthase (EC 6.3.2.6). Genes: purC (H3Z83_11100, A0A839APP7)
  5-amino-1-(5-phospho-D-ribosyl)imidazole-4-carboxylate + L-aspartate + ATP = (2S)-2-[5-amino-1-(5-phospho-beta-D-ribosyl)imidazole-4-carboxamido]succinate + ADP + phosphate + 2 H(+) [RHEA:22628]
Step 2 of 2: adenylosuccinate lyase (EC 4.3.2.2). Genes: purB (H3Z83_01610, A0A839AJD9)
  N(6)-(1,2-dicarboxyethyl)-AMP = fumarate + AMP [RHEA:16853]
  (2S)-2-[5-amino-1-(5-phospho-beta-D-ribosyl)imidazole-4-carboxamido]succinate = 5-amino-1-(5-phospho-beta-D-ribosyl)imidazole-4-carboxamide + fumarate [RHEA:23920]
